A KEGG organism pathway
Organism: Leuconostoc koreense (Prokaryotes > Bacteria > Bacilli > Leuconostoc)
Derived from the reference map by orthology, which does not show that the pathway is active here.
Only part of this genome's gene assignments is listed here.

Reactions:
  UDP-alpha-D-galactose <=> UDP-glucose. UDP-glucose <=> UDP-alpha-D-galactose (R00291, EC 5.1.3.2). Catalysed by UDP-glucose 4-epimerase: galE (FGL74_05880).
  D-Glucose 1-phosphate <=> UDP-glucose. UTP + D-Glucose 1-phosphate <=> Diphosphate + UDP-glucose (R00289, EC 2.7.7.9). Catalysed by UTP--glucose-1-phosphate uridylyltransferase: galU (FGL74_07490).

The pathway described above: Galactose metabolism - Leuconostoc koreense
KEGG pathway lkn00052
Class: Metabolism > Carbohydrate metabolism

Modules complete in this genome:
  UDP-Galf biosynthesis, UDP-Glc => UDP-Galf (M01004)
